Taurine and hypotaurine metabolism in Saccharomyces eubayanus
Subsystem of ecModel_batch_improved (Yeast-Species-GEMs, ec_Saccharomyces_eubayanus_GEM), a genome-scale metabolic model of Saccharomyces eubayanus. It holds 3 reactions and 3 genes.

1. g-glutamyltransferase (r_0457), EC 2.3.2.2, 3.4.19.13
   glutathione + L-alanine → L-cysteinylglycine + L-gamma-glutamyl-L-alanine  (cytoplasm)
   Genes: A0A0L8RF23_SACEU

2. glutamate decarboxylase (No1) (r_0469No1)
   H+ + L-glutamate + 3.6075e-05 prot_A0A0L8RDR3 → carbon dioxide + gamma-aminobutyrate  (cytoplasm)
   Genes: A0A0L8RDR3_SACEU

3. glutamate dehydrogenase (NAD) (No1) (r_0470No1)
   H2O + L-glutamate + NAD + 1.1574e-05 prot_A0A0L8RL68 → 2-oxoglutarate + ammonium + H+ + NADH  (cytoplasm)
   Genes: A0A0L8RL68_SACEU

Genes: A0A0L8RF23_SACEU, A0A0L8RDR3_SACEU, A0A0L8RL68_SACEU